Organism: Cellulomonas biazotea. Proteins placed by automatic annotation (unreviewed entries).

Sub-pathway: iminoaspartate from L-aspartate (oxidase route)
Step 1 of 1: L-aspartate oxidase (EC 1.4.3.16). Genes: nadB (CBZ_16420, A0A402DR70)
  L-aspartate + O2 = iminosuccinate + H2O2 [RHEA:25876]

Sub-pathway: nicotinate D-ribonucleotide from nicotinate
Step 1 of 1: nicotinate phosphoribosyltransferase (EC 6.3.4.21). Genes: CBZ_10830 (A0A402DPG9)
  5-phospho-alpha-D-ribose 1-diphosphate + nicotinate + ATP + H2O = nicotinate beta-D-ribonucleotide + ADP + phosphate + diphosphate [RHEA:36163]

Sub-pathway: quinolinate from iminoaspartate
Step 1 of 1: quinolinate synthase (EC 2.5.1.72). Genes: nadA (CBZ_00590, A0A402DLK5)
  iminosuccinate + dihydroxyacetone phosphate = quinolinate + phosphate + 2 H2O + H(+) [RHEA:25888]

Sub-pathway: nicotinate D-ribonucleotide from quinolinate
Step 1 of 1: nicotinate-nucleotide diphosphorylase (carboxylating) (EC 2.4.2.19). Genes: CBZ_16440 (A0A402DR62)
  nicotinate beta-D-ribonucleotide + CO2 + diphosphate = quinolinate + 5-phospho-alpha-D-ribose 1-diphosphate + 2 H(+) [RHEA:12733]

Sub-pathway: deamido-NAD(+) from nicotinate D-ribonucleotide
Step 1 of 1: nicotinate-nucleotide adenylyltransferase (EC 2.7.7.18). Genes: nadD (CBZ_21960, A0A402DSK9)
  nicotinate beta-D-ribonucleotide + ATP + H(+) = deamido-NAD(+) + diphosphate [RHEA:22860]

Sub-pathway: NAD(+) from deamido-NAD(+) (L-Gln route)
Step 1 of 1: NAD(+) synthase (glutamine-hydrolyzing) (EC 6.3.5.1). Genes: nadE (CBZ_20300, A0A402DS80)
  deamido-NAD(+) + L-glutamine + ATP + H2O = L-glutamate + AMP + diphosphate + NAD(+) + H(+) [RHEA:24384]

Pathway: NAD(+) biosynthesis (cofactor biosynthesis) in Cellulomonas biazotea.
